Aminosugar metabolism in Kytococcus sedentarius 1083 KSED
Subsystem of AGORA2 Kytococcus sedentarius 1083 KSED, a genome-scale metabolic model of Kytococcus sedentarius 1083 KSED, version 2.01. It holds 11 reactions and 11 genes.
Reactions are grouped by the subsystem they have in other AGORA2 strains.

- N-acetyl-D-glucosamine <=> N-acetyl-D-mannosamine in the cytoplasm. N-Acetylglucosamine 2-Epimerase (EC 5.1.3.8), encoded by Kytococcus_sedentarius_1083_KSED__.RAST.CDS.1520 or Kytococcus_sedentarius_1083_KSED__.RAST.CDS.685.
- N-acetyl-D-mannosamine 6-phosphate(2-) <=> N-acetyl-D-glucosamine 6-phosphate(2-) in the cytoplasm. N-acetylmannosamine 6-phosphate epimerase (EC 5.1.3.9), encoded by Kytococcus_sedentarius_1083_KSED__.RAST.CDS.190.
- N-acetyl-D-glucosamine 6-phosphate(2-) + H2O => Acetate + D-Glucosamine 6-phosphate in the cytoplasm. N-Acetylglucosamine-6-Phosphate Deacetylase (EC 3.5.1.25), encoded by Kytococcus_sedentarius_1083_KSED__.RAST.CDS.678.
- D-Glucosamine 6-phosphate + H2O => D-Fructose 6-phosphate + Ammonium in the cytoplasm. Glucosamine-6-Phosphate Deaminase (EC 3.5.99.6), encoded by Kytococcus_sedentarius_1083_KSED__.RAST.CDS.1717.
- D-Fructose 6-phosphate + L-glutamine => D-Glucosamine 6-phosphate + L-glutamate in the cytoplasm. Glutamine-Fructose-6-Phosphate Transaminase (EC 2.6.1.16), encoded by Kytococcus_sedentarius_1083_KSED__.RAST.CDS.1499.
- N-Acetyl-D-glucosamine 1-phosphate + H+ + UTP => Diphosphate + UDP-N-acetyl-alpha-D-glucosamine(2-) in the cytoplasm. UDP-N-Acetylglucosamine Diphosphorylase (EC 2.7.7.23), encoded by Kytococcus_sedentarius_1083_KSED__.RAST.CDS.1289 and Kytococcus_sedentarius_1083_KSED__.RAST.CDS.1289.
- UDP-N-acetyl-alpha-D-glucosamine(2-) <=> UDP-N-acetyl-D-mannosamine in the cytoplasm. UDP-N-acetylglucosamine 2-epimerase (EC 5.1.3.14), no gene assigned.
- UDP-N-acetyl-D-mannosamine + Undecaprenyl diphospho N-acetyl-glucosamine <=> N-Acetyl-beta-D-mannosaminyl-1,4-N-acetyl-D- glucosaminyldiphosphoundecaprenol + H+ + UDP in the cytoplasm. beta-1,4-N-acetylmannosaminyltransferase (EC 2.4.1.187), no gene assigned.
- UDP-N-acetyl-alpha-D-glucosamine(2-) <=> UDP-N-acetyl-D-galactosamine(2-) in the cytoplasm. UDP-N-Acetylglucosamine 4-Epimerase (EC 5.1.3.7), encoded by Kytococcus_sedentarius_1083_KSED__.RAST.CDS.1183 or Kytococcus_sedentarius_1083_KSED__.RAST.CDS.791.
- Phosphoenolpyruvate + UDP-N-acetyl-alpha-D-glucosamine(2-) <=> phosphate + UDP-N-acetyl-3-O-(1-carboxyvinyl)-D-glucosamine in the cytoplasm. UDP-N-acetylglucosamine 1-carboxyvinyltransferase (EC 2.5.1.7), encoded by Kytococcus_sedentarius_1083_KSED__.RAST.CDS.976.
- UDP-D-galactose(2-) => UDP-D-galacto-1,4-furanose in the cytoplasm. UDPgalactopyranose mutase (EC 5.4.99.9), encoded by Kytococcus_sedentarius_1083_KSED__.RAST.CDS.1875.